EMBL GEMs Kitasatospora aureofaciens DM 1: Purine and Pyrimidine Biosynthesis
Organism: Kitasatospora aureofaciens DM 1
20 reactions and 27 genes.
The model file names no subsystems; reactions are grouped by the subsystem or pathway that their identifiers have in BiGG, VMH, KEGG or MetaCyc, so a group may be only a fragment of its pathway.

- L-Aspartate + GTP + IMP => N6-(1,2-Dicarboxyethyl)-AMP + GDP + 2 H+ + Phosphate in the cytosol. Adenylosuccinate synthase (EC 6.3.4.4), encoded by IE236_RS09005.
- N6-(1,2-Dicarboxyethyl)-AMP <=> AMP + Fumarate in the cytosol. Adenylsuccinate lyase (EC 4.3.2.2), encoded by WP_030288385.1.
- (S)-2-[5-Amino-1-(5-phospho-D-ribosyl)imidazole-4-carboxamido]succinate <=> 5-Amino-1-(5-Phospho-D-ribosyl)imidazole-4-carboxamide + Fumarate in the cytosol. Adenylosuccinate lyase (EC 4.3.2.2), encoded by WP_030288385.1.
- 10-Formyltetrahydrofolate + 5-Amino-1-(5-Phospho-D-ribosyl)imidazole-4-carboxamide <=> 5-Formamido-1-(5-phospho-D-ribosyl)imidazole-4-carboxamide + 5,6,7,8-Tetrahydrofolate in the cytosol. Phosphoribosylaminoimidazolecarboxamide formyltransferase (EC 2.1.2.3), encoded by purH.
- H2O + IMP <=> 5-Formamido-1-(5-phospho-D-ribosyl)imidazole-4-carboxamide in the cytosol. IMP cyclohydrolase (EC 3.5.4.10), encoded by purH.
- 10-Formyltetrahydrofolate + N1-(5-Phospho-D-ribosyl)glycinamide <=> N2-Formyl-N1-(5-phospho-D-ribosyl)glycinamide + H+ + 5,6,7,8-Tetrahydrofolate in the cytosol. Phosphoribosylglycinamide formyltransferase (EC 2.1.2.2), encoded by purN.
- ATP + N2-Formyl-N1-(5-phospho-D-ribosyl)glycinamide + L-Glutamine + H2O => ADP + 2-(Formamido)-N1-(5-phospho-D-ribosyl)acetamidine + L-Glutamate + H+ + Phosphate in the cytosol. Phosphoribosylformylglycinamidine synthase (EC 6.3.5.3), encoded by purQ and WP_084768178.1.
- ATP + 2-(Formamido)-N1-(5-phospho-D-ribosyl)acetamidine => ADP + 5-amino-1-(5-phospho-D-ribosyl)imidazole + 2 H+ + Phosphate in the cytosol. Phosphoribosylaminoimidazole synthase (EC 6.3.3.1), encoded by purM.
- L-Aspartate + Carbamoyl phosphate => N-Carbamoyl-L-aspartate + H+ + Phosphate in the cytosol. Aspartate carbamoyltransferase (EC 2.1.3.2), encoded by IE236_RS24270.
- (S)-Dihydroorotate + H2O <=> N-Carbamoyl-L-aspartate + H+ in the cytosol. Dihydroorotase (EC 3.5.2.3), encoded by WP_030290262.1 or IE236_RS20070.
- ATP + L-Glutamine + H2O + UTP => ADP + CTP + L-Glutamate + 2 H+ + Phosphate in the cytosol. CTP synthase (glutamine) (EC 6.3.4.2), encoded by IE236_RS05650 or WP_063738003.1.
- (S)-Dihydroorotate + Ubiquinone-8 => Orotate + Ubiquinol-8 in the cytosol. Dihydoorotic acid dehydrogenase (quinone8), encoded by IE236_RS24295.
- Orotidine 5'-phosphate + Diphosphate <=> Orotate + 5-Phospho-alpha-D-ribose 1-diphosphate in the cytosol. Orotate phosphoribosyltransferase (EC 2.4.2.10), encoded by pyrE.
- L-Glutamine + H2O + 5-Phospho-alpha-D-ribose 1-diphosphate => L-Glutamate + Diphosphate + 5-Phospho-beta-D-ribosylamine in the cytosol. Glutamine phosphoribosyldiphosphate amidotransferase (EC 2.4.2.14), encoded by hisH or purF.
- ATP + Glycine + 5-Phospho-beta-D-ribosylamine <=> ADP + N1-(5-Phospho-D-ribosyl)glycinamide + H+ + Phosphate in the cytosol. Phosphoribosylglycinamide synthase (EC 6.3.4.13), encoded by purD.
- (S)-Dihydroorotate + Menaquinone 8 => Menaquinol 8 + Orotate in the cytosol. Dihydroorotic acid (menaquinone-8), encoded by IE236_RS24295.
- H2O + IMP + NAD+ => H+ + NADH + Xanthosine 5'-phosphate in the cytosol. IMP dehydrogenase (EC 1.1.1.205), encoded by IE236_RS00625 or IE236_RS11370 or IE236_RS25135 or IE236_RS24230 or WP_037829702.1 or (IE236_RS00875 and guaB and IE236_RS25135).
- ATP + L-Glutamine + H2O + Xanthosine 5'-phosphate => AMP + L-Glutamate + GMP + 2 H+ + Diphosphate in the cytosol. GMP synthase (EC 6.3.5.2), encoded by WP_030280881.1.
- H+ + Orotidine 5'-phosphate => CO2 + UMP in the cytosol. Orotidine-5'-phosphate decarboxylase (EC 4.1.1.23), encoded by pyrF.
- 5-amino-1-(5-phospho-D-ribosyl)imidazole-4-carboxylate + L-Aspartate + ATP => (S)-2-[5-Amino-1-(5-phospho-D-ribosyl)imidazole-4-carboxamido]succinate + ADP + H+ + Phosphate in the cytosol. Phosphoribosylaminoimidazolesuccinocarboxamide synthase (EC 6.3.2.6), encoded by IE236_RS07770.

Genes: WP_030288385.1, IE236_RS09005, purH, IE236_RS24270, IE236_RS05650, WP_063738003.1, IE236_RS24295, WP_030290262.1, IE236_RS20070, purN, hisH, purF, WP_030280881.1, IE236_RS00625, IE236_RS11370, IE236_RS25135, IE236_RS24230, WP_037829702.1, IE236_RS00875, guaB, pyrF, pyrE, purD, purM, IE236_RS07770, purQ, WP_084768178.1